Organism: Phytopseudomonas argentinensis. Proteins placed by automatic annotation (unreviewed entries).

Sub-pathway: (S)-3-hydroxy-3-methylglutaryl-CoA from (R)-mevalonate
Step 1 of 1: hydroxymethylglutaryl-CoA reductase (EC 1.1.1.88). Genes: SAMN05216602_0496 (A0A1I3H020)
  (R)-mevalonate + 2 NAD(+) + CoA = (3S)-3-hydroxy-3-methylglutaryl-CoA + 2 NADH + 2 H(+) [RHEA:14833]

Pathway: (R)-mevalonate degradation (metabolic intermediate metabolism) in Phytopseudomonas argentinensis.
